Translation factors in Halobacteroides halobius DSM 5150

Genome GCF_000328625.1 (Clostridia); 11 of 21 orthologous groups present.

- TufA, Translation elongation factor EF-Tu, a GTPase (COG0050): HALHA_RS00885 (WP_015325914.1, 394 aa)
- Pth, Peptidyl-tRNA hydrolase (COG0193; EC 3.1.1.29): HALHA_RS00520 (WP_015325849.1, 185 aa)
  an N-acyl-L-alpha-aminoacyl-tRNA + H2O = an N-acyl-L-amino acid + a tRNA + H(+)
- PrfA, Protein chain release factor RF1 (COG0216): HALHA_RS12140 (WP_041608294.1, 358 aa)
- Efp, Translation elongation factor P (EF-P)/translation initiation factor 5A (eIF-5A) (COG0231): HALHA_RS02620 (WP_015326231.1, 185 aa)
- Tsf, Translation elongation factor EF-Ts (COG0264): HALHA_RS03365 (WP_015326385.1, 296 aa)
- InfC, Translation initiation factor IF-3 (COG0290): HALHA_RS10245 (WP_041607806.1, 172 aa)
- InfA, Translation initiation factor IF-1 (COG0361): HALHA_RS01075 (WP_015325950.1, 75 aa)
- FusA, Translation elongation factor EF-G, a GTPase (COG0480): HALHA_RS00950 (WP_015325926.1, 690 aa)
- InfB, Translation initiation factor IF-2, a GTPase (COG0532): HALHA_RS03450 (WP_015326402.1, 644 aa)
- PrfB, Protein chain release factor PrfB (COG1186): HALHA_RS10890 (WP_015327819.1, 362 aa)
- SelB, Selenocysteine-specific translation elongation factor SelB (COG3276): HALHA_RS10655 (WP_015327775.1, 637 aa)
Not found in this genome: SUI1 (COG0023), SUI2 (COG1093), GCD2 (COG1184), eRF1 (COG1503), GCD7 (COG1601), TIF6 (COG1976), EFB1 (COG2092), PrfC (COG4108), TEF1 (COG5256), GCD11 (COG5257)
